L-tryptophan biosynthesis in Pasteurella multocida subsp. multocida str. Pm70

Class: Amino-acid biosynthesis. Proteins placed by automatic annotation (unreviewed entries).

Sub-pathway: L-tryptophan from chorismate
Step 1 of 5: anthranilate synthase (EC 4.1.3.27). Genes: trpE (PM0584, Q9CN59)
  chorismate + L-glutamine = anthranilate + pyruvate + L-glutamate + H(+) [RHEA:21732]
